MapMan bin: Cell cycle organisation > mitosis and meiosis > meiotic recombination > meiotic initiation > chromosome axis protein (ASY3)
Species: Phyllostachys edulis
Database: MapMan bin assignment (PLAZA 5.0)
Identifier: 13.3.5.1.5
Parent bin: Cell cycle organisation > mitosis and meiosis > meiotic recombination > meiotic initiation

Genes assigned to this bin (5):
PH02Gene14909, PH02Gene17331, PH02Gene21136, PH02Gene27740, PH02Gene27760
